Polynucleobacter sp. AP-Kolm-20A-A1
===================================

Carbohydrate-active enzymes of this genome, by CAZy family (locus or protein name [GenBank protein]).
Taxonomy ID: 2081041
Lineage: cellular organisms; Bacteria; Pseudomonadati; Pseudomonadota; Betaproteobacteria; Burkholderiales; Burkholderiaceae; Polynucleobacter; unclassified Polynucleobacter
Glycoside Hydrolases (GH) in 9 proteins; GlycosylTransferases (GT) in 28 proteins; Carbohydrate Esterases (CE) in 2 proteins; Carbohydrate-Binding Modules (CBM) in 1 proteins

GH3
  C2745_02170 (NagZ) [QWE21022.1]
GH23
  C2745_01915 [QWE20973.1]
  C2745_09270 [QWE21656.1]
  C2745_04610 [QWE21465.1]
  C2745_05205 [QWE19817.1]
GH33
  C2745_06290 [QWE20014.1]
GH102
  C2745_00815 [QWE20767.1]
GH103
  C2745_07260 [QWE20190.1]
GT2
  C2745_06995 [QWE20142.1]
  C2745_02285 [QWE21043.1]
  C2745_01675 [QWE20928.1]
  C2745_01310 [QWE20859.1]
  C2745_07000 [QWE20143.1]
  C2745_01695 [QWE20932.1]
  C2745_06080 (PgaC) [QWE19974.1]
GT4
  C2745_06480 [QWE20049.1]
GT9
  C2745_01350 (WaaC) [QWE20867.1]
  C2745_08385 (WaaF) [QWE20402.1]
  C2745_02865 [QWE21144.1]
  C2745_07005 [QWE20144.1]
GT11
  C2745_01315 [QWE20860.1]
GT19
  C2745_02740 (LpxB) [QWE21121.1]
GT28
  C2745_00900 (MurG) [QWE20783.1]
GT30
  C2745_08265 [QWE20378.1]
GT41
  C2745_05240 [QWE19823.1]
  C2745_00655 [QWE20738.1]
GT51
  C2745_01160 (MtgA) [QWE20831.1]
  C2745_00500 [QWE20709.1]
GT83
  C2745_02295 [QWE21045.1]
GT104
  C2745_02180 (EarP) [QWE21024.1]
GT114
  C2745_01625 [QWE20918.1]
GT119
  C2745_00895 (FtsW) [QWE20782.1]
  C2745_09400 (RodA) [QWE20586.1]
GTnc
  C2745_01320 [QWE20861.1]
  C2745_06295 [QWE20015.1]
  C2745_01300 [QWE21549.1]
CE4+GH153
  C2745_06090 (PgaB) [QWE19976.1]
CE11
  C2745_00935 [QWE20789.1]
CBM50
  C2745_03500 [QWE21582.1]